External stimuli response > symbiont > symbiosis signalling pathway
Pisum sativum, MapMan bin assignment (PLAZA 5.0)

Identifier: 26.10.1
Parent bin: External stimuli response > symbiont
Child terms with annotated genes: External stimuli response > symbiont > symbiosis signalling pathway > LysM receptor kinase (NFR1/LYK3) (3); External stimuli response > symbiont > symbiosis signalling pathway > symbiosis factor (VAPYRIN) (1); External stimuli response > symbiont > symbiosis signalling pathway > infection-specific kinase (RINRK) (2); External stimuli response > symbiont > symbiosis signalling pathway > LysM receptor kinase (NFR5/NFP) (3); External stimuli response > symbiont > symbiosis signalling pathway > calcium cation channel (DMI1/Pollux/Castor) (3); External stimuli response > symbiont > symbiosis signalling pathway > CCaMK-IPD3 kinase complex (2); External stimuli response > symbiont > symbiosis signalling pathway > NSP1-NSP2 nodulation initiation complex (3); External stimuli response > symbiont > symbiosis signalling pathway > transcription factor (ERN1) (8); External stimuli response > symbiont > symbiosis signalling pathway > transcription factor (NIN) (5); External stimuli response > symbiont > symbiosis signalling pathway > ubiquitin E3 ligase (CERBERUS/LIN) (2)

External stimuli response > symbiont > symbiosis signalling pathway > LysM receptor kinase (NFR1/LYK3) (3):
- Psat2g162560
- Psat2g024920
- Psat2g024880

External stimuli response > symbiont > symbiosis signalling pathway > symbiosis factor (VAPYRIN) (1):
- Psat1g090680

External stimuli response > symbiont > symbiosis signalling pathway > infection-specific kinase (RINRK) (2):
- Psat1g180880
- Psat5g113400

External stimuli response > symbiont > symbiosis signalling pathway > LysM receptor kinase (NFR5/NFP) (3):
Psat2g162600 Psat4g090800 Psat6g102960

External stimuli response > symbiont > symbiosis signalling pathway > calcium cation channel (DMI1/Pollux/Castor) (3):
Psat3g000200, Psat1g222280, Psat6g113560

External stimuli response > symbiont > symbiosis signalling pathway > CCaMK-IPD3 kinase complex (2):
- Psat2g142200
- Psat4g141880

External stimuli response > symbiont > symbiosis signalling pathway > NSP1-NSP2 nodulation initiation complex (3):
- Psat2g077640
- Psat0s741g0280
- Psat5g133360

External stimuli response > symbiont > symbiosis signalling pathway > transcription factor (ERN1) (8):
- Psat0s4340g0040
- Psat1g069680
- Psat1g095400
- Psat1g195480
- Psat3g088720
- Psat4g199480
- Psat7g071800
- Psat7g135600

External stimuli response > symbiont > symbiosis signalling pathway > transcription factor (NIN) (5):
Psat0s498g0160, Psat2g001120, Psat5g291840, Psat6g197400, Psat7g208800

External stimuli response > symbiont > symbiosis signalling pathway > ubiquitin E3 ligase (CERBERUS/LIN) (2):
- Psat0s1505g0120
- Psat7g015040
